Isopentenyl diphosphate biosynthesis via mevalonate pathway in Natrialba aegyptia DSM 13077

Class: Isoprenoid biosynthesis. Proteins placed by automatic annotation (unreviewed entries).

Sub-pathway: isopentenyl diphosphate from (R)-mevalonate
Step 1 of 3: mevalonate kinase (EC 2.7.1.36). Genes: mvk (C480_13026, M0B2I0)
  (R)-mevalonate + ATP = (R)-5-phosphomevalonate + ADP + H(+) [RHEA:17065]
